Pentose phosphate pathway in Aphanomyces stellatus

Class: Carbohydrate degradation. Proteins placed by automatic annotation (unreviewed entries).

Sub-pathway: D-ribose 5-phosphate from D-ribulose 5-phosphate (non-oxidative stage)
Step 1 of 1: ribose-5-phosphate isomerase (EC 5.3.1.6). Genes: Aste57867_359 (ASTE57867_359, A0A485K3F0)
  aldehydo-D-ribose 5-phosphate = D-ribulose 5-phosphate [RHEA:14657]

Sub-pathway: D-glyceraldehyde 3-phosphate and beta-D-fructose 6-phosphate from D-ribose 5-phosphate and D-xylulose 5-phosphate (non-oxidative stage)
Step 2 of 3: transaldolase (EC 2.2.1.2). Genes: Aste57867_24693 (ASTE57867_24693, A0A485LR72)
  D-sedoheptulose 7-phosphate + D-glyceraldehyde 3-phosphate = D-erythrose 4-phosphate + beta-D-fructose 6-phosphate [RHEA:17053]

Sub-pathway: D-ribulose 5-phosphate from D-glucose 6-phosphate (oxidative stage)
Step 1 of 3: glucose-6-phosphate dehydrogenase (NADP(+)) (EC 1.1.1.49); glucose-6-phosphate dehydrogenase [NAD(P)(+)] (EC 1.1.1.363). Genes: Aste57867_11647 (ASTE57867_11647, A0A485KTJ6), Aste57867_16400 (ASTE57867_16400, A0A485L5K6)
  D-glucose 6-phosphate + NADP(+) = 6-phospho-D-glucono-1,5-lactone + NADPH + H(+) [RHEA:15841]
Step 2 of 3: 6-phosphogluconolactonase (EC 3.1.1.31). Genes: Aste57867_13351 (ASTE57867_13351, A0A485KYS3)
  6-phospho-D-glucono-1,5-lactone + H2O = 6-phospho-D-gluconate + H(+) [RHEA:12556]
Step 3 of 3: phosphogluconate dehydrogenase (NADP(+)-dependent, decarboxylating) (EC 1.1.1.44). Genes: Aste57867_15176 (ASTE57867_15176, A0A485L347)
  6-phospho-D-gluconate + NADP(+) = D-ribulose 5-phosphate + CO2 + NADPH [RHEA:10116]
